# BNIP1
Organism: Homo sapiens

Predicted complexes listed under this subunit:
1. BNIP1, OTULIN [hu.MAP3]
2. NBAS, ZW10, KNTC1, BNIP1, RINT1, SCFD2, ZWILCH, USE1, STX18, C19orf25 [hu.MAP2]